Staphyloxanthin biosynthesis in Bacillus salacetis

Class: Carotenoid biosynthesis. Proteins placed by automatic annotation (unreviewed entries).

Other members. Genes: D3H55_01030 (A0A3A1RDC9)
